Thymidylate biosynthesis in Coprococcus comes FDAARGOS 1339

Genome GCF_016904155.1 (Clostridia); 3 of 7 orthologous groups present.

- NrdD, Anaerobic ribonucleoside-triphosphate reductase (COG1328; EC 1.1.98.6): I6K69_RS04125 (WP_022220542.1, 710 aa), I6K69_RS05080 (WP_008374382.1, 729 aa)
- Dut, dUTP pyrophosphatase (dUTPase) (COG0756; EC 3.6.1.23): I6K69_RS01115 (WP_044998672.1, 143 aa), I6K69_RS04115 (WP_008374818.1, 171 aa)
- ThyA, Thymidylate synthase (COG0207; EC 2.1.1.45): I6K69_RS15425 (WP_008369620.1, 282 aa)
Not found in this genome: Dcd (COG0717), Dut2 (COG4508), ThyX (COG1351), Tmk (COG0125)
